Pathway: Carbon fixation in photosynthetic organisms - Segatella oris
KEGG pathway poc00710
Organism: Segatella oris (Prokaryotes > Bacteria > Bacteroidota > Segatella)
Derived from the reference map by orthology, which does not show that the pathway is active here.
Class: Metabolism > Energy metabolism

CAM (Crassulacean acid metabolism), light (module M00169, complete in this genome):
Step 1: (S)-Malate <=> Pyruvate + CO2. (S)-Malate + NADP+ <=> Pyruvate + CO2 + NADPH + H+ (R00216, EC 1.1.1.40). Catalysed by malate dehydrogenase (oxaloacetate-decarboxylating)(NADP+): maeB (NCTC13071_01570).
Step 2: Pyruvate => Phosphoenolpyruvate. ATP + Pyruvate + Orthophosphate <=> AMP + Phosphoenolpyruvate + Diphosphate (R00206, EC 2.7.9.1). Catalysed by pyruvate, orthophosphate dikinase: ppdK (NCTC13071_01498).

Reductive pentose phosphate cycle (Calvin cycle) (module M00165, partly present):
Step 1: CO2 + D-Ribulose 1,5-bisphosphate => 3-Phospho-D-glycerate. Reaction R00024. No gene is listed for this step.
Step 2: 3-Phospho-D-glycerate => 3-Phospho-D-glyceroyl phosphate. ATP + 3-Phospho-D-glycerate <=> ADP + 3-Phospho-D-glyceroyl phosphate (R01512, EC 2.7.2.3). Catalysed by phosphoglycerate kinase: pgk (NCTC13071_01060).
Step 3: 3-Phospho-D-glyceroyl phosphate => D-Glyceraldehyde 3-phosphate. D-Glyceraldehyde 3-phosphate + Orthophosphate + NAD+ <=> 3-Phospho-D-glyceroyl phosphate + NADH + H+ (R01061, EC 1.2.1.12). Catalysed by glyceraldehyde 3-phosphate dehydrogenase (phosphorylating): gap (NCTC13071_01938).
Step 4: D-Glyceraldehyde 3-phosphate => Glycerone phosphate. Reaction R01015. No gene is listed for this step.
Step 5: D-Glyceraldehyde 3-phosphate + Glycerone phosphate => D-Fructose 1,6-bisphosphate. D-Fructose 1,6-bisphosphate <=> Glycerone phosphate + D-Glyceraldehyde 3-phosphate (R01068, EC 4.1.2.13). Catalysed by fructose-bisphosphate aldolase, class II: fda (NCTC13071_02388).
Step 6: D-Fructose 1,6-bisphosphate => D-Fructose 6-phosphate. D-Fructose 1,6-bisphosphate + H2O <=> D-Fructose 6-phosphate + Orthophosphate (R00762, EC 3.1.3.11). Catalysed by fructose-1,6-bisphosphatase III: fbp (NCTC13071_01588).
Step 7: D-Fructose 6-phosphate + D-Glyceraldehyde 3-phosphate <=> D-Erythrose 4-phosphate + D-Xylulose 5-phosphate (R01067, EC 2.2.1.1). Catalysed by transketolase: tkt (NCTC13071_01634).
Step 8: D-Erythrose 4-phosphate + Glycerone phosphate => Sedoheptulose 1,7-bisphosphate. Sedoheptulose 1,7-bisphosphate <=> Glycerone phosphate + D-Erythrose 4-phosphate (R01829, EC 4.1.2.13). Catalysed by fructose-bisphosphate aldolase, class II: fda.
Step 9: From the product of step 7: D-Erythrose 4-phosphate + D-Fructose 6-phosphate => Sedoheptulose 7-phosphate + D-Glyceraldehyde 3-phosphate. Reaction R08575. No gene is listed for this step.
Step 10: From the product of step 8: Sedoheptulose 1,7-bisphosphate => Sedoheptulose 7-phosphate. Reaction R01845. No gene is listed for this step.
Step 11: Sedoheptulose 7-phosphate + D-Glyceraldehyde 3-phosphate <=> D-Ribose 5-phosphate + D-Xylulose 5-phosphate (R01641, EC 2.2.1.1). Catalysed by transketolase: tkt.
Step 12: D-Ribose 5-phosphate <=> D-Ribulose 5-phosphate (R01056, EC 5.3.1.6). Catalysed by ribose 5-phosphate isomerase B: rpiB (NCTC13071_01635).
Step 13: From the product of step 11: D-Xylulose 5-phosphate => D-Ribulose 5-phosphate. D-Ribulose 5-phosphate <=> D-Xylulose 5-phosphate (R01529, EC 5.1.3.1). Catalysed by ribulose-phosphate 3-epimerase: rpe (NCTC13071_01928).
Step 14: D-Ribulose 5-phosphate => D-Ribulose 1,5-bisphosphate. Reaction R01523. No gene is listed for this step.

Further reactions:
- Oxaloacetate => (S)-Malate. (S)-Malate + NAD+ <=> Oxaloacetate + NADH + H+ (R00342, EC 1.1.1.37). Catalysed by malate dehydrogenase: mdh (NCTC13071_00263).
- Oxaloacetate => Phosphoenolpyruvate. ATP + Oxaloacetate <=> ADP + Phosphoenolpyruvate + CO2 (R00341, EC 4.1.1.49). Catalysed by phosphoenolpyruvate carboxykinase (ATP): pckA (NCTC13071_00856).

Modules complete in this genome:
- CAM (Crassulacean acid metabolism), light (M00169)
